Phytoene biosynthesis in Mollisia scopiformis

Class: Carotenoid biosynthesis. Proteins placed by automatic annotation (unreviewed entries).

Sub-pathway: all-trans-phytoene from geranylgeranyl diphosphate
Step 1 of 1: 15-cis-phytoene synthase (EC 2.5.1.32); lycopene beta-cyclase (EC 5.5.1.19). Genes: LY89DRAFT_590127 (A0A194X2H5)
  2 (2E,6E,10E)-geranylgeranyl diphosphate = 15-cis-phytoene + 2 diphosphate [RHEA:34475]
  gamma-carotene = all-trans-beta-carotene [RHEA:32239]
  all-trans-lycopene = gamma-carotene [RHEA:32219]
